Pathway: Aminoacyl-tRNA biosynthesis - Buttiauxella ferragutiae
KEGG pathway bft00970
Organism: Buttiauxella ferragutiae (Prokaryotes > Bacteria > Enterobacteria > Buttiauxella)
Projected from a reference pathway through KEGG orthologs, so not all of it need apply to this organism.
Class: Genetic Information Processing > Translation

Reactions
* L-Tyrosine => L-Tyrosyl-tRNA(Tyr). ATP + L-Tyrosine + tRNA(Tyr) <=> AMP + Diphosphate + L-Tyrosyl-tRNA(Tyr) (R02918, EC 6.1.1.1). Catalysed by tyrosyl-tRNA synthetase: tyrS (MNO13_11525).
* L-Alanine => L-Alanyl-tRNA. ATP + L-Alanine + tRNA(Ala) <=> AMP + Diphosphate + L-Alanyl-tRNA (R03038, EC 6.1.1.7). Catalysed by alanyl-tRNA synthetase: alaS (MNO13_04760).
* L-Arginine => L-Arginyl-tRNA(Arg). ATP + L-Arginine + tRNA(Arg) <=> AMP + Diphosphate + L-Arginyl-tRNA(Arg) (R03646, EC 6.1.1.19). Catalysed by arginyl-tRNA synthetase: argS (MNO13_10630).
* L-Asparagine => L-Asparaginyl-tRNA(Asn). ATP + L-Asparagine + tRNA(Asn) <=> AMP + Diphosphate + L-Asparaginyl-tRNA(Asn) (R03648, EC 6.1.1.22). Catalysed by asparaginyl-tRNA synthetase: asnS (MNO13_16585).
* L-Cysteine => L-Cysteinyl-tRNA(Cys). ATP + L-Cysteine + tRNA(Cys) <=> AMP + Diphosphate + L-Cysteinyl-tRNA(Cys) (R03650, EC 6.1.1.16). Catalysed by cysteinyl-tRNA synthetase: cysS (MNO13_18550).
* L-Glutamine => Glutaminyl-tRNA. ATP + L-Glutamine + tRNA(Gln) <=> AMP + Diphosphate + Glutaminyl-tRNA (R03652, EC 6.1.1.18). Catalysed by glutaminyl-tRNA synthetase: glnS (MNO13_17745).
* Glycine => Glycyl-tRNA(Gly). ATP + Glycine + tRNA(Gly) <=> AMP + Diphosphate + Glycyl-tRNA(Gly) (R03654, EC 6.1.1.14). Catalysed by glycyl-tRNA synthetase alpha chain: glyQ (MNO13_01100); glycyl-tRNA synthetase beta chain: glyS (MNO13_01105).
* L-Histidine => L-Histidyl-tRNA(His). ATP + L-Histidine + tRNA(His) <=> AMP + Diphosphate + L-Histidyl-tRNA(His) (R03655, EC 6.1.1.21). Catalysed by histidyl-tRNA synthetase: hisS (MNO13_05775).
* L-Isoleucine => L-Isoleucyl-tRNA(Ile). ATP + L-Isoleucine + tRNA(Ile) <=> AMP + Diphosphate + L-Isoleucyl-tRNA(Ile) (R03656, EC 6.1.1.5). Catalysed by isoleucyl-tRNA synthetase: ileS (MNO13_03280).
* L-Leucine => L-Leucyl-tRNA. ATP + L-Leucine + tRNA(Leu) <=> AMP + Diphosphate + L-Leucyl-tRNA (R03657, EC 6.1.1.4). Catalysed by leucyl-tRNA synthetase: leuS (MNO13_17920).
* L-Lysine => L-Lysyl-tRNA. ATP + L-Lysine + tRNA(Lys) <=> AMP + Diphosphate + L-Lysyl-tRNA (R03658, EC 6.1.1.6). Catalysed by lysyl-tRNA synthetase, class II: lysS (MNO13_04000), lysS (MNO13_18180).
* L-Methionine => L-Methionyl-tRNA. ATP + L-Methionine + tRNA(Met) <=> AMP + Diphosphate + L-Methionyl-tRNA (R03659, EC 6.1.1.10). Catalysed by methionyl-tRNA synthetase: metG (MNO13_07615).
* L-Methionyl-tRNA + 10-Formyltetrahydrofolate <=> Tetrahydrofolate + N-Formylmethionyl-tRNA (R03940, EC 2.1.2.9). Catalysed by methionyl-tRNA formyltransferase: fmt (MNO13_01990).
* L-Phenylalanine => L-Phenylalanyl-tRNA(Phe). ATP + L-Phenylalanine + tRNA(Phe) <=> AMP + Diphosphate + L-Phenylalanyl-tRNA(Phe) (R03660, EC 6.1.1.20). Catalysed by phenylalanyl-tRNA synthetase alpha chain: pheS (MNO13_14700); phenylalanyl-tRNA synthetase beta chain: pheT (MNO13_14695).
* L-Proline => L-Prolyl-tRNA(Pro). ATP + L-Proline + tRNA(Pro) <=> AMP + Diphosphate + L-Prolyl-tRNA(Pro) (R03661, EC 6.1.1.15). Catalysed by prolyl-tRNA synthetase: proS (MNO13_19665).
* L-Serine => L-Seryl-tRNA(Ser). ATP + L-Serine + tRNA(Ser) <=> AMP + Diphosphate + L-Seryl-tRNA(Ser) (R03662, EC 6.1.1.11). Catalysed by seryl-tRNA synthetase: serS (MNO13_16750).
* L-Threonine => L-Threonyl-tRNA(Thr). ATP + L-Threonine + tRNA(Thr) <=> AMP + Diphosphate + L-Threonyl-tRNA(Thr) (R03663, EC 6.1.1.3). Catalysed by threonyl-tRNA synthetase: thrS (MNO13_14725).
* L-Tryptophan => L-Tryptophanyl-tRNA(Trp). ATP + L-Tryptophan + tRNA(Trp) <=> AMP + Diphosphate + L-Tryptophanyl-tRNA(Trp) (R03664, EC 6.1.1.2). Catalysed by tryptophanyl-tRNA synthetase: trpS (MNO13_01585).
* L-Valine => L-Valyl-tRNA(Val). ATP + L-Valine + tRNA(Val) <=> AMP + Diphosphate + L-Valyl-tRNA(Val) (R03665, EC 6.1.1.9). Catalysed by valyl-tRNA synthetase: MNO13_02730.
* L-Aspartate => L-Aspartyl-tRNA(Asp). tRNA(Asp) + L-Aspartate + ATP <=> L-Aspartyl-tRNA(Asp) + Diphosphate + AMP (R05577, EC 6.1.1.12). Catalysed by aspartyl-tRNA synthetase: aspS (MNO13_10715).
* L-Glutamate => L-Glutamyl-tRNA(Glu). tRNA(Glu) + L-Glutamate + ATP <=> L-Glutamyl-tRNA(Glu) + Diphosphate + AMP (R05578, EC 6.1.1.17). Catalysed by glutamyl-tRNA synthetase: gltX (MNO13_06345).
* L-Serine => L-Seryl-tRNA(Sec). ATP + L-Serine + tRNA(Sec) <=> AMP + Diphosphate + L-Seryl-tRNA(Sec) (R08218, EC 6.1.1.11). Catalysed by seryl-tRNA synthetase: serS.
* L-Seryl-tRNA(Sec) => L-Selenocysteinyl-tRNA(Sec). L-Seryl-tRNA(Sec) + Selenophosphoric acid <=> L-Selenocysteinyl-tRNA(Sec) + Orthophosphate (R08219, EC 2.9.1.1). Catalysed by L-seryl-tRNA(Ser) seleniumtransferase: selA (MNO13_01025), MNO13_21650.

Other genes on the map
* MNO13_06355: tRNA-Ala [K14218]
* MNO13_06360: tRNA-Ala [K14218]
* MNO13_19620: tRNA-Ala [K14218]
* MNO13_23015: tRNA-Ala [K14218]
* MNO13_23655: tRNA-Ala [K14218]
* MNO13_04775: tRNA-Arg [K14219]
* MNO13_04780: tRNA-Arg [K14219]
* MNO13_04785: tRNA-Arg [K14219]
* MNO13_04790: tRNA-Arg [K14219]
* MNO13_06575: tRNA-Arg [K14219]
* MNO13_18115: tRNA-Arg [K14219]
* MNO13_23475: tRNA-Arg [K14219]
* MNO13_08445: tRNA-Asn [K14220]
* MNO13_08520: tRNA-Asn [K14220]
* MNO13_09670: tRNA-Asn [K14220]
* MNO13_10195: tRNA-Asn [K14220]
* MNO13_19545: tRNA-Asp [K14221]
* MNO13_19605: tRNA-Asp [K14221]
* MNO13_23640: tRNA-Asp [K14221]
* MNO13_10250: tRNA-Cys [K14222]
* MNO13_17790: tRNA-Gln [K14223]
* MNO13_17795: tRNA-Gln [K14223]
* MNO13_17805: tRNA-Gln [K14223]
* MNO13_02040: tRNA-Glu [K14224]
* MNO13_05390: tRNA-Glu [K14224]
* MNO13_21205: tRNA-Glu [K14224]
* MNO13_23225: tRNA-Glu [K14224]
* MNO13_24225: tRNA-Glu [K14224]
* MNO13_04010: tRNA-Gly [K14225]
* MNO13_10245: tRNA-Gly [K14225]
* MNO13_22140: tRNA-Gly [K14225]
* MNO13_22145: tRNA-Gly [K14225]
* MNO13_22150: tRNA-Gly [K14225]
* MNO13_23185: tRNA-Gly [K14225]
* MNO13_23470: tRNA-His [K14226]
* MNO13_19625: tRNA-Ile [K14227]
* MNO13_23020: tRNA-Ile [K14227]
* MNO13_23660: tRNA-Ile [K14227]
* MNO13_02515: tRNA-Leu [K14228]
* MNO13_03000: tRNA-Leu [K14228]
* MNO13_03005: tRNA-Leu [K14228]
* MNO13_03010: tRNA-Leu [K14228]
* MNO13_10255: tRNA-Leu [K14228]
* MNO13_17785: tRNA-Leu [K14228]
* MNO13_21380: tRNA-Leu [K14228]
* MNO13_23465: tRNA-Leu [K14228]
* MNO13_06325: tRNA-Lys [K14229]
* MNO13_07130: tRNA-Lys [K14229]
* MNO13_07135: tRNA-Lys [K14229]
* MNO13_07140: tRNA-Lys [K14229]
* MNO13_07155: tRNA-Lys [K14229]
* MNO13_02520: tRNA-Met [K14230]
* MNO13_04375: tRNA-Met [K14230]
* MNO13_04380: tRNA-Met [K14230]
* MNO13_04385: tRNA-Met [K14230]
* MNO13_17780: tRNA-Met [K14230]
* MNO13_17800: tRNA-Met [K14230]
* MNO13_20830: tRNA-Ile [K14230]
* MNO13_20320: tRNA-Phe [K14231]
* MNO13_22290: tRNA-Phe [K14231]
* MNO13_00375: tRNA-Pro [K14232]
* MNO13_07265: tRNA-Pro [K14232]
* MNO13_23460: tRNA-Pro [K14232]
* MNO13_04770: tRNA-Ser [K14233]
* MNO13_16020: tRNA-Ser [K14233]
* MNO13_16025: tRNA-Ser [K14233]
* MNO13_16405: tRNA-Ser [K14233]
* MNO13_16410: tRNA-Ser [K14233]
* MNO13_02055: tRNA-Thr [K14234]
* MNO13_15060: tRNA-Thr [K14234]
* MNO13_23180: tRNA-Thr [K14234]
* MNO13_23195: tRNA-Thr [K14234]
* MNO13_23635: tRNA-Trp [K14235]
* MNO13_14175: tRNA-Tyr [K14236]
* MNO13_14180: tRNA-Tyr [K14236]
* MNO13_23190: tRNA-Tyr [K14236]
* MNO13_06330: tRNA-Val [K14237]
* MNO13_06335: tRNA-Val [K14237]
* MNO13_06340: tRNA-Val [K14237]
* MNO13_07150: tRNA-Val [K14237]
* MNO13_11375: tRNA-Val [K14237]
* MNO13_11380: tRNA-Val [K14237]
* MNO13_01365: tRNA-Sec [K14238]
